Organism: Stanieria cyanosphaera PCC 7437. Proteins placed by automatic annotation (unreviewed entries).

Sub-pathway: L-threonine from L-aspartate
Step 1 of 5: aspartate kinase (EC 2.7.2.4). Genes: Sta7437_2397 (K9XV31)
  L-aspartate + ATP = 4-phospho-L-aspartate + ADP [RHEA:23776]
Step 2 of 5: aspartate-semialdehyde dehydrogenase (EC 1.2.1.11). Genes: asd (Sta7437_2526, K9XVH5)
  L-aspartate 4-semialdehyde + phosphate + NADP(+) = 4-phospho-L-aspartate + NADPH + H(+) [RHEA:24284]
Step 3 of 5: homoserine dehydrogenase (EC 1.1.1.3). Genes: Sta7437_0845 (K9XPH5)
  L-homoserine + NADP(+) = L-aspartate 4-semialdehyde + NADPH + H(+) [RHEA:15761]
Step 4 of 5: homoserine kinase (EC 2.7.1.39). Genes: thrB (Sta7437_1823, K9XTH4)
  L-homoserine + ATP = O-phospho-L-homoserine + ADP + H(+) [RHEA:13985]
Step 5 of 5: threonine synthase (EC 4.2.3.1). Genes: Sta7437_3343 (K9XXR3)
  O-phospho-L-homoserine + H2O = L-threonine + phosphate [RHEA:10840]

Pathway: L-threonine biosynthesis (amino-acid biosynthesis) in Stanieria cyanosphaera PCC 7437.
